Organism: Knoellia remsis. Proteins placed by automatic annotation (unreviewed entries).

Sub-pathway: pyridoxine 5'-phosphate from D-erythrose 4-phosphate
Step 3 of 5: phosphoserine transaminase (EC 2.6.1.52). Genes: serC (BCF74_12715, A0A2T0U6F8)
  O-phospho-L-serine + 2-oxoglutarate = 3-phosphooxypyruvate + L-glutamate [RHEA:14329]
  4-(phosphooxy)-L-threonine + 2-oxoglutarate = (R)-3-hydroxy-2-oxo-4-phosphooxybutanoate + L-glutamate [RHEA:16573]

Pathway: pyridoxine 5'-phosphate biosynthesis (cofactor biosynthesis) in Knoellia remsis.
